Solute transport > carrier-mediated transport > DMT superfamily > NST-TPT group > nucleotide sugar transporter (UTR6)
Chlamydomonas reinhardtii, MapMan bin assignment (PLAZA 5.0)

Identifier: 24.2.1.1.6
Parent bin: Solute transport > carrier-mediated transport > DMT superfamily > NST-TPT group

Genes assigned to this bin (1):
- CHLRE_02g095107v5 (uncharacterized protein)
